EMBL GEMs Lactobacillus manihotivorans DSM 13343 JCM 12514: Nucleotides and nucleic acids
Organism: Lactobacillus manihotivorans DSM 13343 JCM 12514
12 reactions and 7 genes.
The model file names no subsystems; reactions are grouped by the subsystem or pathway that their identifiers have in BiGG, VMH, KEGG or MetaCyc, so a group may be only a fragment of its pathway.

- H2O + 3'-AMP => Adenosine + Phosphate in the cytosol. 3  nucleotidase  3  AMP (EC 3.1.3.6), encoded by WP_056964024.1.
- H2O + 3'-UMP => Phosphate + Uridine in the cytosol. 3  nucleotidase  3  UMP (EC 3.1.3.6), encoded by WP_056964024.1.
- H2O + 3'-cmp => Cytidine + Phosphate in the cytosol. 3  nucleotidase  3  cMP (EC 3.1.3.6), encoded by WP_056964024.1.
- H2O + 3'-GMP => Guanosine + Phosphate in the cytosol. 3  nucleotidase  guanosine 3  phosphate (EC 3.1.3.6), encoded by WP_056964024.1.
- ATP + Deoxycytidine => ADP + DCMP + H+ in the cytosol. Deoxycytidine kinase (EC 2.7.1.145, 2.7.1.213, 2.7.1.74), encoded by WP_056962860.1.
- GTP + NAD+ => GDP + H+ + NADP+ in the cytosol. NAD kinase  GTP (EC 2.7.1.23), encoded by WP_054714942.1.
- DATP + NAD+ => DADP + H+ + NADP+ in the cytosol. NAD kinase  dATP (EC 2.7.1.23), encoded by WP_054714942.1.
- DGTP + NAD+ => DGDP + H+ + NADP+ in the cytosol. NAD kinase  dGTP (EC 2.7.1.23), encoded by WP_054714942.1.
- DCTP + NAD+ => DCDP + H+ + NADP+ in the cytosol. NAD kinase  dCTP (EC 2.7.1.23), encoded by WP_054714942.1.
- DTTP + NAD+ => DTDP + H+ + NADP+ in the cytosol. NAD kinase  dTTP (EC 2.7.1.23), encoded by WP_054714942.1.
- ATP + N2-Formyl-N1-(5-phospho-D-ribosyl)glycinamide + L-Glutamine + H2O => ADP + 2-(Formamido)-N1-(5-phospho-D-ribosyl)acetamidine + L-Glutamate + 2 H+ + Phosphate in the cytosol. Phosphoribosylformylglycinamidine synthase (EC 6.3.5.3), encoded by WP_056962543.1 and WP_056962544.1 and WP_056962545.1.
- ATP + 2-(Formamido)-N1-(5-phospho-D-ribosyl)acetamidine => ADP + 5-amino-1-(5-phospho-D-ribosyl)imidazole + H+ + Phosphate in the cytosol. Phosphoribosylaminoimidazole synthetase (EC 6.3.3.1), encoded by WP_056962547.1.

Genes: WP_056964024.1, WP_056962860.1, WP_054714942.1, WP_056962547.1, WP_056962543.1, WP_056962544.1, WP_056962545.1